Exopolysaccharide biosynthesis - Evansella cellulosilytica
KEGG pathway bco00543
Organism: Evansella cellulosilytica (Prokaryotes > Bacteria > Bacilli > Evansella)
Derived from the reference map by orthology, which does not show that the pathway is active here.
Class: Metabolism > Glycan biosynthesis and metabolism

[Genes]
* Bcell_1431: glycosyl transferase family 2 [K11936; EC 2.4.1.-]
* Bcell_0094: serine O-acetyltransferase [K00640; EC 2.3.1.30]
